Organism: Populus trichocarpa

Inferred computationally, by protein orthology, from the curated rice pathway; names of forms and residue numbers follow that pathway's proteins.

Steps (the source gives no order):

1. isopentenyladenosine-5'-monophosphate+H2O->isopentenyladenine+D-ribose-5-phosphate
Equation: isopentenyladenosine-5'-monophosphate + H2O → isopentenyladenine + R5P
Compartment: cytosol
Catalyst: Homologues of Putative cytochrome P450 monooxygenase CYP72A5
Where:
  isopentenyladenosine-5'-monophosphate = N(6)-(dimethylallyl)adenosine 5'-monophosphate
  isopentenyladenine = N(6)-dimethylallyladenine
  R5P = D-ribofuranose 5-phosphate(2-)
  Homologues of Putative cytochrome P450 monooxygenase CYP72A5 = any of LOC18099500, LOC7456820

2. trans-zeatin riboside monophosphate->trans-zeatin+D-ribose-5-phosphate
Equation: trans-zeatin riboside monophosphate → trans-zeatin + R5P
Compartment: cytosol
Catalyst: Homologues of Putative cytochrome P450 monooxygenase CYP72A5
Where:
  trans-zeatin riboside monophosphate = 9-ribosyl-trans-zeatin 5'-monophosphate

Participating genes (2): LOC18099500, LOC7456820

These steps make up the pathway: Trans-zeatin biosynthesis
Plant Reactome R-PTI-1119413; GO: trans-zeatin biosynthetic process (GO:0033466)

Parent pathway: Hormone signaling, transport, and metabolism; Regulation of leaf development